Glycogen biosynthesis in Endozoicomonas montiporae

Class: Glycan biosynthesis. Proteins placed by automatic annotation (unreviewed entries).

Member: glucose-1-phosphate adenylyltransferase (EC 2.7.7.27). Genes: glgC (GZ77_10755, A0A081N8I7)
  alpha-D-glucose 1-phosphate + ATP + H(+) = ADP-alpha-D-glucose + diphosphate [RHEA:12120]
Member: starch synthase (EC 2.4.1.21). Genes: glgA (GZ77_10750, A0A081N8I6)
  [(1->4)-alpha-D-glucosyl](n) + ADP-alpha-D-glucose = [(1->4)-alpha-D-glucosyl](n+1) + ADP + H(+) [RHEA:18189]
Other members. Genes: glgB (GZ77_10745, A0A081N8I5), glgB (GZ77_10770, A0A081N8J0), glgB (GZ77_10785, A0A081N8J3)
